Path2Models BMID000000140817: Phosphonate and phosphinate metabolism
Organism: Pseudomonas brassicacearum (strain NFM421)
3 reactions and 4 genes.
The model assigns no subsystems; reactions are grouped by the KEGG pathway of their KEGG reaction, so a group may be only a fragment of its pathway. Arrows are two-way because the pipeline did not curate directions.

1. Phosphonoacetate phosphonohydrolase (MNXR6705_i), EC 3.11.1.2
   H2O + hydrogen phosphonatoacetate(2-) ⇌ H(+) + acetate + phosphate  (intracellular)
   Genes: PSEBR_a4867

2. 2-Phosphonoacetaldehyde phosphonohydrolase (MNXR6727_i), EC 3.11.1.1
   H2O + phosphonoacetaldehyde ⇌ H(+) + acetaldehyde + phosphate  (intracellular)
   Genes: PSEBR_c2g2

3. acetyl-CoA:demethylphosphinothricin N-acetyltransferase (MNXR18463_i), EC 2.3.1.-
   H(+) + CoA + N-acetyl demethylphosphinothricin ⇌ acetyl-CoA(4-) + demethyl-phosphinothricin  (intracellular)
   Genes: PSEBR_a5391 or PSEBR_a597